PlantSEED subsystem: UDP-D-glucuronate, UDP-D-xylose and UDP-D-apiose biosynthesis

Organism: Glycine max. PlantSEED functional roles with their genes and reactions; genes were assigned by protein similarity to curated Arabidopsis enzymes.

UDP-glucose dehydrogenase (EC 1.1.1.22)
  genes: Glyma.01G057100.1, Glyma.05G022600.1, Glyma.08G243000.1, Glyma.02G115400.1, Glyma.18G265100.1, Glyma.19G028500.1, Glyma.17G077000.1, Glyma.13G057700.1
  H2O + 2 NAD + UDP-glucose <=> 2 NADH + 3 H+ + UDPglucuronate
UDP-glucuronate decarboxylase (EC 4.1.1.35)
  genes: Glyma.13G320500.1, Glyma.12G084100.1, Glyma.12G087900.1, Glyma.11G184400.1, Glyma.12G180300.1, Glyma.11G190200.1, Glyma.03G214700.1, Glyma.02G018000.1, Glyma.17G027300.1, Glyma.19G211300.1, Glyma.10G018400.1, Glyma.07G246600.1, Glyma.12G064600.1, Glyma.13G334500.1, Glyma.11G141200.1, Glyma.15G040000.1, Glyma.10G045800.1, Glyma.13G133800.1, Glyma.11G141300.1, Glyma.12G064700.1
  H+ + UDPglucuronate => CO2 + UDP-xylose
UDP-sugar pyrophosphorylase (EC 2.7.7.64)
  genes: Glyma.06G118100.1, Glyma.04G245100.1, Glyma.05G132100.1, Glyma.08G086700.1
  UTP + H+ + beta-L-Arabinose 1-phosphate <=> PPi + UDP-L-ARABINOSE
  PPi + UDPgalacturonate <=> UTP + H+ + D-Galacturonate 1-phosphate
  UTP + H+ + 1-Phospho-alpha-D-glucuronate <=> PPi + UDPglucuronate
UDP-D-apiose synthase (EC 4.1.1.-)
  genes: Glyma.13G320500.1, Glyma.12G084100.1, Glyma.12G087900.1, Glyma.11G184400.1, Glyma.12G180300.1, Glyma.11G190200.1
  H+ + UDPglucuronate <=> CO2 + UDP-apiose
Inositol oxygenase (EC 1.13.99.1)
  genes: Glyma.05G224500.1, Glyma.07G126600.1, Glyma.07G013900.1, Glyma.08G199300.1, Glyma.01G005100.1, Glyma.08G101300.1, Glyma.07G126100.1
  O2 + L-Inositol => H2O + H+ + beta-D-Glucuronic acid
Glucuronokinase (EC 2.7.1.43)
  genes: Glyma.05G002500.1
  ATP + beta-D-Glucuronic acid <=> ADP + H+ + 1-Phospho-alpha-D-glucuronate

Class: Carbohydrates

MetaCyc pathways covered: UDP-α-D-xylose biosynthesis; UDP-α-D-glucuronate biosynthesis (from myo-inositol); UDP-D-apiose biosynthesis (from UDP-D-glucuronate)